MapMan bin: RNA processing > pre-mRNA splicing > U2-type-intron-specific major spliceosome > U2 small nuclear ribonucleoprotein particle (snRNP) > pre-mRNA splicing factor (SF1)
Species: Medicago truncatula
Database: MapMan bin assignment (PLAZA 5.0)
Identifier: 16.2.1.2.9
Parent bin: RNA processing > pre-mRNA splicing > U2-type-intron-specific major spliceosome > U2 small nuclear ribonucleoprotein particle (snRNP)

Genes assigned to this bin (1):
- Medtr4g036415
